Peptidoglycan biosynthesis in Flavilitoribacter nigricans DSM 23189 = NBRC 102662

Class: Cell wall biogenesis. Proteins placed by automatic annotation (unreviewed entries).

Member: D-alanine--D-alanine ligase (EC 6.3.2.4). Genes: ddl (CRP01_03325, A0A2D0NI50)
  2 D-alanine + ATP = D-alanyl-D-alanine + ADP + phosphate + H(+) [RHEA:11224]
Member: UDP-N-acetylmuramate dehydrogenase (EC 1.3.1.98). Genes: murB (CRP01_36945, A0A2D0MYY0), murB (CRP01_00350, A0A2D0NJ61)
  UDP-N-acetyl-alpha-D-muramate + NADP(+) = UDP-N-acetyl-3-O-(1-carboxyvinyl)-alpha-D-glucosamine + NADPH + H(+) [RHEA:12248]
Member: glutamate racemase (EC 5.1.1.3). Genes: murI (CRP01_22040, A0A2D0N6X6)
  L-glutamate = D-glutamate [RHEA:12813]
Member: UDP-N-acetylmuramoyl-L-alanine--D-glutamate ligase (EC 6.3.2.9). Genes: murD (CRP01_17035, A0A2D0NBS7)
  UDP-N-acetyl-alpha-D-muramoyl-L-alanine + D-glutamate + ATP = UDP-N-acetyl-alpha-D-muramoyl-L-alanyl-D-glutamate + ADP + phosphate + H(+) [RHEA:16429]
Member: UDP-N-acetylglucosamine 1-carboxyvinyltransferase (EC 2.5.1.7). Genes: murA (CRP01_27710, A0A2D0N3V1)
  phosphoenolpyruvate + UDP-N-acetyl-alpha-D-glucosamine = UDP-N-acetyl-3-O-(1-carboxyvinyl)-alpha-D-glucosamine + phosphate [RHEA:18681]
Member: UDP-N-acetylmuramate--L-alanine ligase (EC 6.3.2.8). Genes: murC (CRP01_17020, A0A2D0NA44)
  UDP-N-acetyl-alpha-D-muramate + L-alanine + ATP = UDP-N-acetyl-alpha-D-muramoyl-L-alanine + ADP + phosphate + H(+) [RHEA:23372]
Member: UDP-N-acetylmuramoyl-L-alanyl-D-glutamate--2,6-diaminopimelate ligase (EC 6.3.2.13). Genes: murE (CRP01_17045, A0A2D0N9R4)
  UDP-N-acetyl-alpha-D-muramoyl-L-alanyl-D-glutamate + meso-2,6-diaminopimelate + ATP = UDP-N-acetyl-alpha-D-muramoyl-L-alanyl-gamma-D-glutamyl-meso-2,6-diaminopimelate + ADP + phosphate + H(+) [RHEA:23676]
Member: phospho-N-acetylmuramoyl-pentapeptide-transferase (EC 2.7.8.13). Genes: mraY (CRP01_17040, A0A2D0N9M8)
  UDP-N-acetyl-alpha-D-muramoyl-L-alanyl-gamma-D-glutamyl-meso-2,6-diaminopimeloyl-D-alanyl-D-alanine + di-trans,octa-cis-undecaprenyl phosphate = di-trans,octa-cis-undecaprenyl diphospho-N-acetyl-alpha-D-muramoyl-L-alanyl-D-glutamyl-meso-2,6-diaminopimeloyl-D-alanyl-D-alanine + UMP [RHEA:28386]
Member: undecaprenyldiphospho-muramoylpentapeptide beta-N-acetylglucosaminyltransferase (EC 2.4.1.227). Genes: murG (CRP01_17025, A0A2D0N9M1)
  di-trans,octa-cis-undecaprenyl diphospho-N-acetyl-alpha-D-muramoyl-L-alanyl-D-glutamyl-meso-2,6-diaminopimeloyl-D-alanyl-D-alanine + UDP-N-acetyl-alpha-D-glucosamine = di-trans,octa-cis-undecaprenyl diphospho-[N-acetyl-alpha-D-glucosaminyl-(1->4)]-N-acetyl-alpha-D-muramoyl-L-alanyl-D-glutamyl-meso-2,6-diaminopimeloyl-D-alanyl-D-alanine + UDP + H(+) [RHEA:31227]
Other members. Genes: CRP01_22605 (A0A2D0N784)
